# Nucleotide metabolism > pyrimidines > catabolism > pseudouridine catabolic pathway > pseudouridine monophosphate glycosylase (PUMY)

Organism: Dioscorea dumetorum
Source: MapMan bin assignment (PLAZA 5.0)

Genes assigned to this bin (1):
- DDU273G0305

Identifier: 6.2.4.7.2
Parent bin: Nucleotide metabolism > pyrimidines > catabolism > pseudouridine catabolic pathway
